A KEGG organism pathway
Organism: Nocardia yunnanensis (Prokaryotes > Bacteria > Actinomycetota > Nocardia)
Projected from a reference pathway through KEGG orthologs, so not all of it need apply to this organism.

[Reaction sequence 1]
1) 5-Phospho-alpha-D-ribose 1-diphosphate <=> 1-(5-Phospho-D-ribosyl)-ATP. 1-(5-Phospho-D-ribosyl)-ATP + Diphosphate <=> ATP + 5-Phospho-alpha-D-ribose 1-diphosphate (R01071, EC 2.4.2.17). Catalysed by ATP phosphoribosyltransferase: D7D52_30970.
2) 1-(5-Phospho-D-ribosyl)-ATP => Phosphoribosyl-AMP. 1-(5-Phospho-D-ribosyl)-ATP + H2O <=> Phosphoribosyl-AMP + Diphosphate (R04035, EC 3.6.1.31). Catalysed by phosphoribosyl-ATP pyrophosphohydrolase: D7D52_30975.
3) Phosphoribosyl-AMP => 5-(5-Phospho-D-ribosylaminoformimino)-1-(5-phosphoribosyl)-imidazole-4-carboxamide. Phosphoribosyl-AMP + H2O <=> 5-(5-Phospho-D-ribosylaminoformimino)-1-(5-phosphoribosyl)-imidazole-4-carboxamide (R04037, EC 3.5.4.19). Catalysed by phosphoribosyl-AMP cyclohydrolase: hisI (D7D52_35075).
4) 5-(5-Phospho-D-ribosylaminoformimino)-1-(5-phosphoribosyl)-imidazole-4-carboxamide <=> N-(5'-Phospho-D-1'-ribulosylformimino)-5-amino-1-(5''-phospho-D-ribosyl)-4-imidazolecarboxamide (R04640, EC 5.3.1.16). Catalysed by phosphoribosyl isomerase A: priA (D7D52_35060).
5) N-(5'-Phospho-D-1'-ribulosylformimino)-5-amino-1-(5''-phospho-D-ribosyl)-4-imidazolecarboxamide => D-erythro-1-(Imidazol-4-yl)glycerol 3-phosphate. N-(5'-Phospho-D-1'-ribulosylformimino)-5-amino-1-(5''-phospho-D-ribosyl)-4-imidazolecarboxamide + L-Glutamine <=> D-erythro-1-(Imidazol-4-yl)glycerol 3-phosphate + 1-(5'-Phosphoribosyl)-5-amino-4-imidazolecarboxamide + L-Glutamate (R04558, EC 4.3.2.10). Catalysed by imidazole glycerol-phosphate synthase subunit HisF: hisF (D7D52_35070); imidazole glycerol-phosphate synthase subunit HisH: hisH (D7D52_35040).
6) D-erythro-1-(Imidazol-4-yl)glycerol 3-phosphate => 3-(Imidazol-4-yl)-2-oxopropyl phosphate. D-erythro-1-(Imidazol-4-yl)glycerol 3-phosphate <=> 3-(Imidazol-4-yl)-2-oxopropyl phosphate + H2O (R03457, EC 4.2.1.19). Catalysed by imidazoleglycerol-phosphate dehydratase: hisB (D7D52_35035).
7) 3-(Imidazol-4-yl)-2-oxopropyl phosphate <=> L-Histidinol phosphate. L-Histidinol phosphate + 2-Oxoglutarate <=> 3-(Imidazol-4-yl)-2-oxopropyl phosphate + L-Glutamate (R03243, EC 2.6.1.9). Catalysed by histidinol-phosphate aminotransferase: D7D52_10800, D7D52_21715, hisC (D7D52_24850), D7D52_35030, D7D52_36270.
8) L-Histidinol phosphate => L-Histidinol. L-Histidinol phosphate + H2O <=> L-Histidinol + Orthophosphate (R03013, EC 3.1.3.15). Catalysed by histidinol-phosphatase: hisN (D7D52_30305).
9) L-Histidinol => L-Histidinal. L-Histidinol + NAD+ <=> L-Histidinal + NADH + H+ (R03012, EC 1.1.1.23). Catalysed by histidinol dehydrogenase: hisD (D7D52_35025).
10) L-Histidinal => L-Histidine. L-Histidinal + H2O + NAD+ <=> L-Histidine + NADH + H+ (R01163, EC 1.1.1.23). Catalysed by histidinol dehydrogenase: hisD.

[Reaction sequence 2 (genes listed for only part of it)]
1) L-Glutamate + L-Cysteine => gamma-L-Glutamyl-L-cysteine. ATP + L-Glutamate + L-Cysteine <=> ADP + Orthophosphate + gamma-L-Glutamyl-L-cysteine (R00894, EC 6.3.2.2). Catalysed by glutamate---cysteine ligase: egtA (D7D52_02420).
2) New starting compound: L-Histidine => Hercynine. L-Histidine + 3 S-Adenosyl-L-methionine + H+ <=> Hercynine + 3 S-Adenosyl-L-homocysteine (R01169, EC 2.1.1.44). Catalysed by L-histidine Nalpha-methyltransferase: egtD (D7D52_02400).
3) gamma-L-Glutamyl-L-cysteine + Hercynine => gamma-L-Glutamyl-S-(hercyn-2-yl)-L-cysteine S-oxide. Hercynine + gamma-L-Glutamyl-L-cysteine + Oxygen <=> gamma-L-Glutamyl-S-(hercyn-2-yl)-L-cysteine S-oxide + H2O (R11013, EC 1.14.99.50). Catalysed by gamma-glutamyl hercynylcysteine S-oxide synthase: D7D52_02415.
4) gamma-L-Glutamyl-S-(hercyn-2-yl)-L-cysteine S-oxide => S-(Hercyn-2-yl)-L-cysteine S-oxide. gamma-L-Glutamyl-S-(hercyn-2-yl)-L-cysteine S-oxide + H2O <=> S-(Hercyn-2-yl)-L-cysteine S-oxide + L-Glutamate (R11021, EC 3.5.1.118). Catalysed by gamma-glutamyl hercynylcysteine S-oxide hydrolase: D7D52_02405.
5) S-(Hercyn-2-yl)-L-cysteine S-oxide => Ergothioneine. Reaction R11023. No gene is listed for this step.

[Reaction sequence 3 (genes listed for only part of it)]
1) L-Histidine => Urocanate. L-Histidine <=> Urocanate + Ammonia (R01168, EC 4.3.1.3). Catalysed by histidine ammonia-lyase: hutH (D7D52_24055).
2) Urocanate => 4-Imidazolone-5-propanoate. 4-Imidazolone-5-propanoate <=> Urocanate + H2O (R02914, EC 4.2.1.49). Catalysed by urocanate hydratase: D7D52_24050.
3) 4-Imidazolone-5-propanoate => N-Formimino-L-glutamate. 4-Imidazolone-5-propanoate + H2O <=> N-Formimino-L-glutamate (R02288, EC 3.5.2.7). Catalysed by imidazolonepropionase: D7D52_24040.
4) N-Formimino-L-glutamate => N-Formyl-L-glutamate. Reaction R02286. No gene is listed for this step.
5) N-Formyl-L-glutamate => L-Glutamate. Reaction R00525. No gene is listed for this step.

[Further reactions]
* Imidazole-4-acetaldehyde => Imidazole-4-acetate. Imidazole-4-acetaldehyde + NAD+ + H2O <=> Imidazole-4-acetate + NADH + H+ (R04065, EC 1.2.1.3). Catalysed by aldehyde dehydrogenase (NAD+): D7D52_03635, D7D52_21545.
* N-Methylhistamine => Methylimidazole acetaldehyde. N-Methylhistamine + H2O + Oxygen <=> Methylimidazole acetaldehyde + Ammonia + Hydrogen peroxide (R04674, EC 1.4.3.4). Catalysed by monoamine oxidase: D7D52_29985, D7D52_29990.

[Other genes on the map]
* D7D52_23470: FAD-dependent oxidoreductase [K29126; EC 1.4.3.11]

Name of this pathway: Histidine metabolism - Nocardia yunnanensis
KEGG pathway nyu00340
Class: Metabolism > Amino acid metabolism

[Modules complete in this genome]
* Histidine biosynthesis, PRPP => histidine (M00026)
